Pathway: Porphyrin metabolism - Ehrlichia muris
KEGG pathway emr00860
Organism: Ehrlichia muris (Prokaryotes > Bacteria > Alphaproteobacteria > Ehrlichia)
Projected from a reference pathway through KEGG orthologs, so not all of it need apply to this organism.
Class: Metabolism > Metabolism of cofactors and vitamins

## Heme biosynthesis, plants and bacteria, glutamate => heme (module M00121, partly present)
1. L-Glutamate => L-Glutamyl-tRNA(Glu). tRNA(Glu) + L-Glutamate + ATP <=> L-Glutamyl-tRNA(Glu) + Diphosphate + AMP (R05578, EC 6.1.1.17). Catalysed by glutamyl-tRNA synthetase: EMUR_02295, EMUR_04045.
2. L-Glutamyl-tRNA(Glu) => (S)-4-Amino-5-oxopentanoate. Reaction R04109. No gene is listed for this step.
3. (S)-4-Amino-5-oxopentanoate => 5-Aminolevulinate. Reaction R02272. No gene is listed for this step.
4. 5-Aminolevulinate => Porphobilinogen. 2 5-Aminolevulinate <=> Porphobilinogen + 2 H2O (R00036, EC 4.2.1.24). Catalysed by porphobilinogen synthase: EMUR_01350.
5. Porphobilinogen => Hydroxymethylbilane. 4 Porphobilinogen + H2O <=> Hydroxymethylbilane + 4 Ammonia (R00084, EC 2.5.1.61). Catalysed by hydroxymethylbilane synthase: EMUR_01865.
6. Hydroxymethylbilane => Uroporphyrinogen III. Hydroxymethylbilane <=> Uroporphyrinogen III + H2O (R03165, EC 4.2.1.75). Catalysed by uroporphyrinogen-III synthase: EMUR_02865.
7. Uroporphyrinogen III => Coproporphyrinogen III. Uroporphyrinogen III <=> Coproporphyrinogen III + 4 CO2 (R03197, EC 4.1.1.37). Catalysed by uroporphyrinogen decarboxylase: EMUR_04840.
8. Coproporphyrinogen III => Protoporphyrinogen IX. Coproporphyrinogen III + Oxygen <=> Protoporphyrinogen IX + 2 CO2 + 2 H2O (R03220, EC 1.3.3.3). Catalysed by coproporphyrinogen III oxidase: EMUR_02360.
9. Protoporphyrinogen IX => Protoporphyrin. Protoporphyrinogen IX + 3 Acceptor <=> Protoporphyrin + 3 Reduced acceptor (R12605, EC 1.3.99.-). Catalysed by protoporphyrinogen IX oxidase: EMUR_00415.
10. Protoporphyrin => Heme. Protoporphyrin + Fe2+ <=> Heme + 2 H+ (R00310, EC 4.98.1.1). Catalysed by protoporphyrin/coproporphyrin ferrochelatase: EMUR_03275.

## Further reactions
  Coproporphyrin III => Fe-coproporphyrin III. Fe-coproporphyrin III + 2 H+ <=> Coproporphyrin III + Fe2+ (R11329, EC 4.99.1.9). Catalysed by protoporphyrin/coproporphyrin ferrochelatase: EMUR_03275.
  Glycine => 5-Aminolevulinate. Succinyl-CoA + Glycine <=> 5-Aminolevulinate + CoA + CO2 (R00830, EC 2.3.1.37). Catalysed by 5-aminolevulinate synthase: EMUR_00240.
  Uroporphyrinogen I => Coproporphyrinogen I. Uroporphyrinogen I <=> Coproporphyrinogen I + 4 CO2 (R04972, EC 4.1.1.37). Catalysed by uroporphyrinogen decarboxylase: EMUR_04840.
  Heme => Heme O. Heme + H2O + trans,trans-Farnesyl diphosphate <=> Heme O + Diphosphate (R07411, EC 2.5.1.141). Catalysed by heme o synthase: EMUR_04120.
